Organism: Paraurantiacibacter namhicola JCM 16345, genome GCF_001687545.1 (Alphaproteobacteria); 4 of 24 orthologous groups of one pathway present.

- CysG, Uroporphyrinogen-III C-methyltransferase (COG0007; EC 2.1.1.107): A6F65_RS11010 (WP_067788689.1, 252 aa)
- CobT2, Cobalamin biosynthesis cobaltochelatase CobT subunit (COG4547; EC 6.6.1.2): A6F65_RS10075 (WP_067788351.1, 606 aa)
- PduO, Cob(II)alamin adenosyltransferase (COG2096; EC 2.5.1.17): A6F65_RS01175 (WP_067784909.1, 187 aa)
- CobY, GTP:adenosylcobinamide-phosphate guanylyltransferase (COG2266; EC 2.7.7.62): A6F65_RS08980 (WP_067787965.1, 251 aa)
Not found in this genome: CobF (COG2243), CobJ (COG1010), CobM (COG2875), CobK (COG2099), CobL (COG2241), CobL (COG2242), CobH (COG2082), CobB (COG1797), CobN (COG1429), BtuR (COG2109), CobQ (COG1492), CbiB (COG1270), CobU (COG2087), CobS (COG0368), CbiK (COG4822), SirB (COG2138), CbiG (COG2073), CbiD (COG1903), CobT (COG2038), CbiZ (COG1865)

Pathway or system: Cobalamine/B12 biosynthesis.
